Organism: Carpinus fangiana
Source: MapMan bin assignment (PLAZA 5.0)

Genes assigned to this bin (2):
- Cfa011128
- Cfa022957

MapMan bin: Lipid metabolism > fatty acid biosynthesis > citrate shuttle > cytosolic NAD-dependent malate dehydrogenase
Identifier: 5.1.1.3
Parent bin: Lipid metabolism > fatty acid biosynthesis > citrate shuttle
